Organism: Caenimonas koreensis DSM 17982. Proteins placed by automatic annotation (unreviewed entries).

Sub-pathway: L-serine from 3-phospho-D-glycerate
Step 2 of 3: phosphoserine transaminase (EC 2.6.1.52). Genes: serC (GHT07_10865, A0A844ATI3)
  O-phospho-L-serine + 2-oxoglutarate = 3-phosphooxypyruvate + L-glutamate [RHEA:14329]
  4-(phosphooxy)-L-threonine + 2-oxoglutarate = (R)-3-hydroxy-2-oxo-4-phosphooxybutanoate + L-glutamate [RHEA:16573]
Step 3 of 3: phosphoserine phosphatase (EC 3.1.3.3). Genes: serB (GHT07_12935, A0A844B9N2)
  O-phospho-L-serine + H2O = L-serine + phosphate [RHEA:21208]
  O-phospho-D-serine + H2O = D-serine + phosphate [RHEA:24873]

Pathway: L-serine biosynthesis (amino-acid biosynthesis) in Caenimonas koreensis DSM 17982.
